Pathway: Mannose type O-glycan biosynthesis - Gordonia pseudamarae
KEGG pathway gpd00515
Organism: Gordonia pseudamarae (Prokaryotes > Bacteria > Actinomycetota > Gordonia)
Derived from the reference map by orthology, which does not show that the pathway is active here.
Class: Metabolism > Glycan biosynthesis and metabolism

[Reactions]
Dolichyl phosphate D-mannose + [Protein]-L-serine => (Man)1 (Ser/Thr)1. Dolichyl phosphate D-mannose + [Protein]-L-serine <=> Dolichyl phosphate + G13027 (R07620, EC 2.4.1.109). Catalysed by dolichyl-phosphate-mannose-protein mannosyltransferase: GII33_05940.
